S-adenosyl-L-methionine biosynthesis in Rhodococcoides fascians

Class: Amino-acid biosynthesis. Proteins placed by automatic annotation (unreviewed entries).

Sub-pathway: S-adenosyl-L-methionine from L-methionine
Step 1 of 1: methionine adenosyltransferase (EC 2.5.1.6). Genes: metK (A3Q41_03900, A0A143QRN5)
  L-methionine + ATP + H2O = S-adenosyl-L-methionine + phosphate + diphosphate [RHEA:21080]
